# OB11G27690 targets

Organism: Oryza brachyantha
Source: PlantRegMap
Method: promoter motif matches that lie in conserved elements or pass the FunTFBS conservation filter

Targets with a functional binding site (FunTFBS) (3):
OB01G23910, OB01G37440, OB01G13680

Targets with a motif in a conserved element (26):
OB03G44570, OB10G17800, OB02G13960, OB03G34550, OB01G44050, OB03G25660, OB01G37180, OB03G43520, OB03G34540, OB02G36900, OB03G35630, OB10G24890, OB0167G10020, OB12G20980, OB02G14110, OB08G17220, OB08G21410, OB01G53110, OB03G23630, OB10G16590, OB07G31750, OB12G15590, OB07G24250, OB02G14900, OB01G40700,
EPlOBRG00000001705
